XMP biosynthesis via de novo pathway in Alkalilimnicola ehrlichii MLHE-1

Class: Purine metabolism. Proteins placed by automatic annotation (unreviewed entries).

Sub-pathway: XMP from IMP
Step 1 of 1: IMP dehydrogenase (EC 1.1.1.205). Genes: guaB (Mlg_1014, Q0A9X0)
  IMP + NAD(+) + H2O = XMP + NADH + H(+) [RHEA:11708]
